Pathway: RNA polymerase - Mycobacterium tuberculosis H37Rv
KEGG pathway mtv03020
Organism: Mycobacterium tuberculosis H37Rv (Prokaryotes > Bacteria > Actinomycetota > Mycobacterium)
Projected from a reference pathway through KEGG orthologs, so not all of it need apply to this organism.
Class: Genetic Information Processing > Transcription

Genes
- RVBD_0667: DNA-directed RNA polymerase RpoB [K03043; EC 2.7.7.6]
- RVBD_0668: DNA-directed RNA polymerase RpoC [K03046; EC 2.7.7.6]
- RVBD_3457c: DNA-directed RNA polymerase alpha chain RpoA [K03040; EC 2.7.7.6]
- RVBD_1390: DNA-directed RNA polymerase omega chain RpoZ [K03060; EC 2.7.7.6]
